Secondary bile acid biosynthesis - Sphingobium chlorophenolicum
KEGG pathway sch00121
Organism: Sphingobium chlorophenolicum (Prokaryotes > Bacteria > Alphaproteobacteria > Sphingobium)
Genes are placed on KEGG's reference pathway by orthology. The organism may not use every step.
Class: Metabolism > Lipid metabolism

The secondary bile acids are derived from the primary bile acids by the enzymatic action of intestinal bacteria through the process of deconjugation and dehydroxylation. The secondary bile acids in humans include deoxycholic acid and lithocholic acid, formed from the 7alpha-dehydroxylation of cholic acid and chenodeoxycholic acid, respectively.

Genes
- Sphch_3661: o-succinylbenzoate--CoA ligase [K15868; EC 6.2.1.7]
